Lipoprotein biosynthesis (diacylglyceryl transfer) in Xanthomonas hortorum pv. vitians

Class: Protein modification. Proteins placed by automatic annotation (unreviewed entries).

Member: phosphatidylglycerol--prolipoprotein diacylglyceryl transferase (EC 2.5.1.145). Genes: lgt (CFBP498_16600, A0A6V7CTW3)
  L-cysteinyl-[prolipoprotein] + a 1,2-diacyl-sn-glycero-3-phospho-(1'-sn-glycerol) = an S-1,2-diacyl-sn-glyceryl-L-cysteinyl-[prolipoprotein] + sn-glycerol 1-phosphate + H(+) [RHEA:56712]
